Organism: Cohaesibacter gelatinilyticus. Proteins placed by automatic annotation (unreviewed entries).

Sub-pathway: 2-oxobutanoate from pyruvate
Step 1 of 3: (R)-citramalate synthase (EC 2.3.3.21). Genes: SAMN06265368_1459 (A0A285NKD9)
  pyruvate + acetyl-CoA + H2O = (3R)-citramalate + CoA + H(+) [RHEA:19045]

Sub-pathway: L-isoleucine from 2-oxobutanoate
Step 1 of 4: acetolactate synthase (EC 2.2.1.6). Genes: SAMN06265368_1889 (A0A285NJ75), SAMN06265368_1890 (A0A285NM86)
  2 pyruvate + H(+) = (2S)-2-acetolactate + CO2 [RHEA:25249]
Step 2 of 4: ketol-acid reductoisomerase (NADP(+)) (EC 1.1.1.86); ketol-acid reductoisomerase [NAD(P)(+)] (EC 1.1.1.383). Genes: ilvC (SAMN06265368_1887, A0A285NJ23)
  (2R)-2,3-dihydroxy-3-methylbutanoate + NADP(+) = (2S)-2-acetolactate + NADPH + H(+) [RHEA:22068]
  (2R,3R)-2,3-dihydroxy-3-methylpentanoate + NADP(+) = (S)-2-ethyl-2-hydroxy-3-oxobutanoate + NADPH + H(+) [RHEA:13493]
Step 3 of 4: dihydroxy-acid dehydratase (EC 4.2.1.9). Genes: ilvD (SAMN06265368_4161, A0A285PIH3)
  (2R)-2,3-dihydroxy-3-methylbutanoate = 3-methyl-2-oxobutanoate + H2O [RHEA:24809]
  (2R,3R)-2,3-dihydroxy-3-methylpentanoate = (S)-3-methyl-2-oxopentanoate + H2O [RHEA:27694]
Step 4 of 4: branched-chain-amino-acid transaminase (EC 2.6.1.42). Genes: ilvE (SAMN06265368_3978, A0A285PHZ9)
  L-isoleucine + 2-oxoglutarate = (S)-3-methyl-2-oxopentanoate + L-glutamate [RHEA:24801]
  L-leucine + 2-oxoglutarate = 4-methyl-2-oxopentanoate + L-glutamate [RHEA:18321]
  L-valine + 2-oxoglutarate = 3-methyl-2-oxobutanoate + L-glutamate [RHEA:24813]

Pathway: L-isoleucine biosynthesis (amino-acid biosynthesis) in Cohaesibacter gelatinilyticus.
